Lipopolysaccharide Biosynthesis / Recycling in Labrenzia suaedae DSM 22153
Subsystem of EMBL GEMs Labrenzia suaedae DSM 22153, a genome-scale metabolic model of Labrenzia suaedae DSM 22153. It holds 15 reactions and 11 genes.
The model file names no subsystems; reactions are grouped by the subsystem or pathway that their identifiers have in BiGG, VMH, KEGG or MetaCyc, so a group may be only a fragment of its pathway.

1. 3-deoxy -D-manno-octulosonic -acid 8-phosphate synthase (KDOPS), EC 2.5.1.55
   D-Arabinose 5-phosphate + H2O + Phosphoenolpyruvate => 3-Deoxy-D-manno-octulosonate 8-phosphate + Phosphate  (cytosol)
   Genes: WP_073014376.1

2. 3-deoxy-manno-octulosonate-8-phosphatase (KDOPP), EC 3.1.3.45
   H2O + 3-Deoxy-D-manno-octulosonate 8-phosphate => 3-Deoxy-D-manno-2-octulosonate + Phosphate  (cytosol)
   Genes: WP_073010415.1

3. 3-deoxy-manno-octulosonate cytidylyltransferase (KDOCT2), EC 2.7.7.38
   CTP + 3-Deoxy-D-manno-2-octulosonate => CMP-3-deoxy-D-manno-octulosonate + Diphosphate  (cytosol)
   Genes: WP_073007487.1

4. 3-deoxy-D-manno-octulosonic acid transferase (MOAT), EC 2.4.99.12
   CMP-3-deoxy-D-manno-octulosonate + 2,3,2'3'-Tetrakis(beta-hydroxymyristoyl)-D-glucosaminyl-1,6-beta-D-glucosamine 1,4'-bisphosphate => CMP + H+ + KDO-lipid IV(A)  (cytosol)
   Genes: WP_073010779.1

5. 3-deoxy-D-manno-octulosonic acid transferase (MOAT2), EC 2.4.99.13
   CMP-3-deoxy-D-manno-octulosonate + KDO-lipid IV(A) => CMP + H+ + KDO(2)-lipid IV(A)  (cytosol)
   Genes: WP_073010779.1

6. Galactosyltransferase LPS O antigen biosynthesis (OGLT)
   Undecaprenyl phosphate + UDPgalactose => UMP + Undecaprenyl-diphosphate-galactose  (cytosol)

7. Rhamnosyl transferase LPS O antigen biosynthesis (ORLT)
   DTDP-L-rhamnose + Undecaprenyl-diphosphate-galactose => DTDP + H+ + Undecaprenyl-diphosphate-galactose-rhamnose  (cytosol)

8. Mannosyl transferase LPS O antigen biosynthesis (OMLT)
   GDP-D-mannose + Undecaprenyl-diphosphate-galactose-rhamnose => GDP + H+ + Undecaprenyl-diphosphate-galactose-rhamnose-mannose  (cytosol)

9. Abequosyl transferase LPS O antigen biosynthesis (OALT)
   Undecaprenyl-diphosphate-galactose-rhamnose-mannose + CDP-abequose => CDP + H+ + Undecaprenyl diphosphate galactose-rhamnose-mannose-abequose  (cytosol)

10. UDP-N-acetylglucosamine acyltransferase (UAGAAT), EC 2.3.1.129
   (R)-3-Hydroxytetradecanoyl-[acyl-carrier protein] + UDP-N-acetyl-D-glucosamine <=> Acyl carrier protein + UDP-3-O-(3-hydroxytetradecanoyl)-N-acetylglucosamine  (cytosol)
   Genes: WP_073015516.1 or (WP_073014292.1 and WP_073015516.1)

11. UDP-3-O-acetylglucosamine deacetylase (UHGADA), EC 3.5.1.108
   H2O + UDP-3-O-(3-hydroxytetradecanoyl)-N-acetylglucosamine => Acetate + UDP-3-O-(3-hydroxytetradecanoyl)-D-glucosamine  (cytosol)
   Genes: WP_073012685.1

12. UDP-3-O-(3-hydroxymyristoyl)glucosamine acyltransferase (U23GAAT), EC 2.3.1.191
   (R)-3-Hydroxytetradecanoyl-[acyl-carrier protein] + UDP-3-O-(3-hydroxytetradecanoyl)-D-glucosamine => Acyl carrier protein + H+ + UDP-2,3-bis(3-hydroxytetradecanoyl)glucosamine  (cytosol)
   Genes: WP_073015489.1

13. Lipid A disaccaride synthase (LPADSS), EC 2.4.1.182
   2,3-Bis(3-hydroxytetradecanoyl)-beta-D-glucosaminyl 1-phosphate + UDP-2,3-bis(3-hydroxytetradecanoyl)glucosamine => H+ + Lipid A Disaccharide + UDP  (cytosol)
   Genes: WP_073015492.1

14. Tetraacyldisaccharide 4'kinase (TDSK), EC 2.7.1.130
   ATP + Lipid A Disaccharide => ADP + H+ + 2,3,2'3'-Tetrakis(beta-hydroxymyristoyl)-D-glucosaminyl-1,6-beta-D-glucosamine 1,4'-bisphosphate  (cytosol)
   Genes: WP_073008682.1

15. UDP-sugar hydrolase (USHD), EC 3.6.1.54
   H2O + UDP-2,3-bis(3-hydroxytetradecanoyl)glucosamine => 2 H+ + 2,3-Bis(3-hydroxytetradecanoyl)-beta-D-glucosaminyl 1-phosphate + UMP  (cytosol)
   Genes: WP_073012402.1

Genes: WP_073007487.1, WP_073010415.1, WP_073014376.1, WP_073015492.1, WP_073010779.1, WP_073008682.1, WP_073015489.1, WP_073015516.1, WP_073014292.1, WP_073012685.1, WP_073012402.1